MapMan bin: Carbohydrate metabolism > nucleotide sugar biosynthesis > UDP-L-arabinose biosynthesis > salvage biosynthesis > L-arabinose kinase
Species: Avicennia marina
Database: MapMan bin assignment (PLAZA 5.0)
Identifier: 3.13.7.2.1
Parent bin: Carbohydrate metabolism > nucleotide sugar biosynthesis > UDP-L-arabinose biosynthesis > salvage biosynthesis

Genes assigned to this bin (3):
- MSTRG.11818
- MSTRG.25768
- MSTRG.10465
